Organism: Athene cunicularia. Proteins placed by automatic annotation (unreviewed entries).

Sub-pathway: glutaryl-CoA from L-lysine
Step 1 of 6: saccharopine dehydrogenase (NADP(+), L-lysine-forming) (EC 1.5.1.8); saccharopine dehydrogenase (NAD(+), L-glutamate-forming) (EC 1.5.1.9). Genes: AASS (A0A663N7Z0)
  L-saccharopine + NADP(+) + H2O = L-lysine + 2-oxoglutarate + NADPH + H(+) [RHEA:19373]
  L-saccharopine + NAD(+) + H2O = (S)-2-amino-6-oxohexanoate + L-glutamate + NADH + H(+) [RHEA:24520]
Step 1 of 6: saccharopine dehydrogenase (NAD(+), L-glutamate-forming) (EC 1.5.1.9); saccharopine dehydrogenase (NADP(+), L-lysine-forming) (EC 1.5.1.8). Genes: AASS (A0A663N7Y6)
  L-saccharopine + NAD(+) + H2O = (S)-2-amino-6-oxohexanoate + L-glutamate + NADH + H(+) [RHEA:24520]
  L-saccharopine + NADP(+) + H2O = L-lysine + 2-oxoglutarate + NADPH + H(+) [RHEA:19373]

Not placed at a step:
Other members. Genes: DLST (A0A663MBH9)

Pathway: L-lysine degradation via saccharopine pathway (amino-acid degradation) in Athene cunicularia.
